Organism: Psychrobacter arcticus 273-4. Proteins placed by automatic annotation (unreviewed entries).

Sub-pathway: L-proline from L-glutamate 5-semialdehyde
Step 1 of 1: pyrroline-5-carboxylate reductase (EC 1.5.1.2). Genes: proC (Psyc_0165, Q4FVC0)
  L-proline + NADP(+) = (S)-1-pyrroline-5-carboxylate + NADPH + 2 H(+) [RHEA:14109]
  L-proline + NAD(+) = (S)-1-pyrroline-5-carboxylate + NADH + 2 H(+) [RHEA:14105]

Pathway: L-proline biosynthesis (amino-acid biosynthesis) in Psychrobacter arcticus 273-4.
